D-Amino acid metabolism - Arcobacter ellisii
KEGG pathway aell00470
Organism: Arcobacter ellisii (Prokaryotes > Bacteria > Campylobacterota > Arcobacter)
Genes are placed on KEGG's reference pathway by orthology. The organism may not use every step.
Class: Metabolism > Metabolism of other amino acids

[Reactions]
* L-Alanine <=> D-Alanine (R00401, EC 5.1.1.1). Catalysed by alanine racemase: alr (AELL_0933).
* D-Alanine => D-Alanyl-D-alanine. ATP + 2 D-Alanine <=> ADP + Orthophosphate + D-Alanyl-D-alanine (R01150, EC 6.3.2.4). Catalysed by D-alanine-D-alanine ligase: ddlA (AELL_0893).
* D-Alanine => O-D-Alanyl-poly(ribitol phosphate). ATP + D-Alanine + Poly(ribitol phosphate) <=> AMP + Diphosphate + O-D-Alanyl-poly(ribitol phosphate) (R02718, EC 6.1.1.13). Catalysed by D-alanine--poly(phosphoribitol) ligase subunit 1: dltA (AELL_1287).
* D-Glutamine => D-Glutamate. D-Glutamine + H2O <=> D-Glutamate + Ammonia (R01579, EC 3.5.1.2). Catalysed by glutaminase: glsA (AELL_2849); phosphoribosylformylglycinamidine synthase subunit PurQ / glutaminase: purQ (AELL_2607).
* D-Glutamate => UDP-N-acetylmuramoyl-L-alanyl-D-glutamate. ATP + UDP-N-acetylmuramoyl-L-alanine + D-Glutamate <=> ADP + Orthophosphate + UDP-N-acetylmuramoyl-L-alanyl-D-glutamate (R02783, EC 6.3.2.9). Catalysed by UDP-N-acetylmuramoylalanine--D-glutamate ligase: murD (AELL_2472).
* L-Glutamate <=> D-Glutamate (R00260, EC 5.1.1.3). Catalysed by glutamate racemase: murI (AELL_0427).
* D-Phenylalanine => Phenylpyruvate. D-Phenylalanine + H2O + Quinone <=> Phenylpyruvate + Ammonia + Hydroquinone (R01374, EC 1.4.5.1). Catalysed by D-amino-acid dehydrogenase: AELL_0898.
* LL-2,6-Diaminoheptanedioate <=> meso-2,6-Diaminoheptanedioate (R02735, EC 5.1.1.7). Catalysed by diaminopimelate epimerase: dapF (AELL_0153).
* meso-2,6-Diaminoheptanedioate => L-Lysine. meso-2,6-Diaminoheptanedioate <=> L-Lysine + CO2 (R00451, EC 4.1.1.20). Catalysed by diaminopimelate decarboxylase: lysA (AELL_2595).
